Predicted complex ATF4-CEBPA-CEBPB-CEBPG and others
Organism: Homo sapiens
Complex Portal accession: CPX-10625

Components:
1. CEBPB (CCAAT/enhancer-binding protein beta, UniProt P17676)
2. ATF4 (Cyclic AMP-dependent transcription factor ATF-4, UniProt P18848)
3. DDIT3 (DNA damage-inducible transcript 3 protein, UniProt P35638)
4. CEBPA (CCAAT/enhancer-binding protein alpha, UniProt P49715)
5. CEBPG (CCAAT/enhancer-binding protein gamma, UniProt P53567)
6. SPATA1 (Spermatogenesis-associated protein 1, UniProt Q5VX52)
7. TLK2 (Serine/threonine-protein kinase tousled-like 2, UniProt Q86UE8)
8. TLK1 (Serine/threonine-protein kinase tousled-like 1, UniProt Q9UKI8)

hu.MAP: huMAP3_10933.1
Evidence: machine learning method evidence used in automatic assertion (ECO:0008004)